L-asparagine biosynthesis in Companilactobacillus paralimentarius DSM 13238 = JCM 10415

Class: Amino-acid biosynthesis. Proteins placed by automatic annotation (unreviewed entries).

Sub-pathway: L-asparagine from L-aspartate (ammonia route)
Step 1 of 1: aspartate--ammonia ligase (EC 6.3.1.1). Genes: asnA (FD33_GL002031, A0A0R1PGN8)
  L-aspartate + NH4(+) + ATP = L-asparagine + AMP + diphosphate + H(+) [RHEA:11372]
